Regulon: Solyc12g007180.1 targets
Species: Solanum lycopersicum
Database: PlantRegMap
Method: promoter motif matches that lie in conserved elements or pass the FunTFBS conservation filter

Targets with a functional binding site (FunTFBS) (12):
Solyc01g109900.2, Solyc02g081650.2, Solyc03g013630.2, Solyc04g050690.1, Solyc05g026090.1, Solyc06g033760.1, Solyc06g033770.1, Solyc06g062890.2, Solyc08g066090.1, Solyc09g064800.1, Solyc11g039360.1, Solyc11g039780.1

Targets with a motif in a conserved element (87):
hsp100/ClpB, Solyc01g009380.2, Solyc01g087460.1, Solyc01g095020.2, Solyc01g096410.2, Solyc01g096660.2, Solyc01g108510.2, Solyc01g109420.2, Solyc02g064670.1, Solyc02g077950.1, Solyc02g080640.2, Solyc02g087370.1, Solyc02g087380.1, Solyc02g089380.1, Solyc02g093980.2, Solyc03g005500.1, Solyc03g025780.2, Solyc03g033720.2, Solyc03g098740.1, Solyc03g111710.2, Solyc03g113260.1, Solyc03g115540.1, Solyc03g118560.1, Solyc03g120270.2, Solyc04g008300.1,
Solyc04g008610.2, Solyc04g010130.1, Solyc04g010140.1, Solyc04g050850.1, Solyc04g051130.1, Solyc04g054280.1, Solyc04g056400.2, Solyc04g064850.2, Solyc04g080560.2, Solyc04g082860.1, Solyc05g011830.2, Solyc05g045900.1, Solyc05g046120.2, Solyc05g050700.1, Solyc06g008510.2, Solyc06g010100.1, Solyc06g048790.1, Solyc06g059810.1, Solyc06g066730.2, Solyc06g069370.2, Solyc06g073650.1, Solyc06g082570.1, Solyc07g006320.2, Solyc07g008930.1, Solyc07g015940.2,
Solyc07g018310.2, Solyc07g066000.2, Solyc09g008840.2, Solyc09g011930.2, Solyc09g013130.2, Solyc09g031820.1, Solyc09g059900.1, Solyc09g064520.2, Solyc09g065260.1, Solyc09g065480.1, Solyc09g065740.1, Solyc09g089650.1, Solyc09g097780.2, Solyc10g005540.2, Solyc10g007480.2, Solyc10g009350.2, Solyc10g009450.1, Solyc10g078890.1, Solyc10g083720.1, Solyc11g006370.1, Solyc11g008570.1, Solyc11g009050.1, Solyc11g012580.1, Solyc11g012960.1, Solyc11g012970.1,
Solyc11g043150.1, Solyc11g062110.1, Solyc11g068510.1, Solyc12g005930.1, Solyc12g009350.1, Solyc12g015980.1, Solyc12g016030.1, Solyc12g016060.1, Solyc12g016100.1, Solyc12g035980.1, Solyc12g037990.1, Solyc12g096640.1
